# Tyrosine metabolism - Fermentimonas caenicola
KEGG pathway pbt00350
Organism: Fermentimonas caenicola (Prokaryotes > Bacteria > Bacteroidota > Fermentimonas)
Genes are placed on KEGG's reference pathway by orthology. The organism may not use every step.
Only part of this genome's gene assignments is listed here.
Class: Metabolism > Amino acid metabolism

Reactions:
- L-Tyrosine <=> 3-(4-Hydroxyphenyl)pyruvate. L-Tyrosine + 2-Oxoglutarate <=> 3-(4-Hydroxyphenyl)pyruvate + L-Glutamate (R00734, EC 2.6.1.1, 2.6.1.9). Catalysed by aspartate aminotransferase: ING2E5B_1167, aatA (ING2E5B_1995); histidinol-phosphate aminotransferase: hisC (ING2E5B_0811).
- L-Tyrosine <=> Phenol. L-Tyrosine + H2O <=> Phenol + Pyruvate + Ammonia (R00728, EC 4.1.99.2). Catalysed by tyrosine phenol-lyase: ING2E5B_1329.
